Pathway: Phenylalanine, tyrosine and tryptophan biosynthesis - Algoriphagus halophilus
KEGG pathway ahap00400
Organism: Algoriphagus halophilus (Prokaryotes > Bacteria > Bacteroidota > Algoriphagus)
The steps and any description are KEGG's general ones. This genome's genes are matched to them by orthology.
Only part of this genome's gene assignments is listed here.
Class: Metabolism > Amino acid metabolism

Tryptophan biosynthesis, chorismate => tryptophan (module M00023, complete in this genome)
1. Chorismate => Anthranilate. Reaction R00985 or R00986.
2. Anthranilate <=> N-(5-Phospho-D-ribosyl)anthranilate. Reaction R01073.
3. N-(5-Phospho-D-ribosyl)anthranilate <=> 1-(2-Carboxyphenylamino)-1-deoxy-D-ribulose 5-phosphate (R03509, EC 5.3.1.24). Catalysed by phosphoribosylanthranilate isomerase: V8V91_08225.
4. 1-(2-Carboxyphenylamino)-1-deoxy-D-ribulose 5-phosphate <=> Indoleglycerol phosphate. 1-(2-Carboxyphenylamino)-1-deoxy-D-ribulose 5-phosphate <=> Indoleglycerol phosphate + CO2 + H2O (R03508, EC 4.1.1.48). Catalysed by indole-3-glycerol phosphate synthase: trpC (V8V91_08230).
5. Indoleglycerol phosphate <=> L-Tryptophan. L-Serine + Indoleglycerol phosphate <=> L-Tryptophan + D-Glyceraldehyde 3-phosphate + H2O (R02722, EC 4.2.1.20). Catalysed by tryptophan synthase alpha chain: trpA (V8V91_08210).

Further reactions
- 2-Dehydro-3-deoxy-D-arabino-heptonate 7-phosphate => 3-Dehydroquinate. 2-Dehydro-3-deoxy-D-arabino-heptonate 7-phosphate <=> 3-Dehydroquinate + Orthophosphate (R03083, EC 4.2.3.4). Catalysed by 3-dehydroquinate synthase: aroB (V8V91_24385).
- 3-Dehydroquinate <=> 3-Dehydroshikimate. 3-Dehydroquinate <=> 3-Dehydroshikimate + H2O (R03084, EC 4.2.1.10). Catalysed by 3-dehydroquinate dehydratase II: aroQ (V8V91_12495).
- Phenylpyruvate <=> L-Phenylalanine. L-Phenylalanine + 2-Oxoglutarate <=> Phenylpyruvate + L-Glutamate (R00694, EC 2.6.1.9). Catalysed by histidinol-phosphate aminotransferase: hisC (V8V91_27585).
- 3-(4-Hydroxyphenyl)pyruvate <=> L-Tyrosine. L-Tyrosine + 2-Oxoglutarate <=> 3-(4-Hydroxyphenyl)pyruvate + L-Glutamate (R00734, EC 2.6.1.9). Catalysed by histidinol-phosphate aminotransferase: hisC.
- Indoleglycerol phosphate <=> Indole. Indoleglycerol phosphate <=> Indole + D-Glyceraldehyde 3-phosphate (R02340, EC 4.2.1.20). Catalysed by tryptophan synthase alpha chain: trpA.
- Indole => L-Tryptophan. L-Serine + Indole <=> L-Tryptophan + H2O (R00674, EC 4.2.1.20). Catalysed by tryptophan synthase alpha chain: trpA.

Modules complete in this genome
- Tryptophan biosynthesis, chorismate => tryptophan (M00023)
